FMN biosynthesis in Clostridium senegalense

Class: Cofactor biosynthesis. Proteins placed by automatic annotation (unreviewed entries).

Sub-pathway: FMN from riboflavin (ATP route)
Step 1 of 1: riboflavin kinase (EC 2.7.1.26); FAD synthase (EC 2.7.7.2). Genes: G3M99_00475 (A0A6M0GYT4)
  riboflavin + ATP = FMN + ADP + H(+) [RHEA:14357]
  FMN + ATP + H(+) = FAD + diphosphate [RHEA:17237]
